Sucrose metabolism in Granulicatella adiacens ATCC 49175

Class: Glycan biosynthesis. Proteins placed by automatic annotation (unreviewed entries).

Other members. Genes: scrB (HMPREF0444_0422, C8NES7)
